Organism: Mobilitalea sibirica. Proteins placed by automatic annotation (unreviewed entries).

Sub-pathway: isopentenyl diphosphate from 1-deoxy-D-xylulose 5-phosphate
Step 1 of 6: 1-deoxy-D-xylulose-5-phosphate reductoisomerase (EC 1.1.1.267). Genes: dxr (I5677_14090, A0A8J7H412)
  2-C-methyl-D-erythritol 4-phosphate + NADP(+) = 1-deoxy-D-xylulose 5-phosphate + NADPH + H(+) [RHEA:13717]
Step 2 of 6: 2-C-methyl-D-erythritol 4-phosphate cytidylyltransferase (EC 2.7.7.60). Genes: ispD (I5677_16060, A0A8J7HCT8)
  2-C-methyl-D-erythritol 4-phosphate + CTP + H(+) = 4-CDP-2-C-methyl-D-erythritol + diphosphate [RHEA:13429]
Step 3 of 6: 4-(cytidine 5'-diphospho)-2-C-methyl-D-erythritol kinase (EC 2.7.1.148). Genes: ispE (I5677_14285, A0A8J7KU46)
  4-CDP-2-C-methyl-D-erythritol + ATP = 4-CDP-2-C-methyl-D-erythritol 2-phosphate + ADP + H(+) [RHEA:18437]
Step 4 of 6: 2-C-methyl-D-erythritol 2,4-cyclodiphosphate synthase (EC 4.6.1.12). Genes: ispF (I5677_06565, A0A8J7H286)
  4-CDP-2-C-methyl-D-erythritol 2-phosphate = 2-C-methyl-D-erythritol 2,4-cyclic diphosphate + CMP [RHEA:23864]
Step 5 of 6: (E)-4-hydroxy-3-methylbut-2-enyl-diphosphate synthase (flavodoxin) (EC 1.17.7.3). Genes: ispG (I5677_14100, A0A8J7H474)
  (2E)-4-hydroxy-3-methylbut-2-enyl diphosphate + oxidized [flavodoxin] + H2O + 2 H(+) = 2-C-methyl-D-erythritol 2,4-cyclic diphosphate + reduced [flavodoxin] [RHEA:43604]
Step 6 of 6: 4-hydroxy-3-methylbut-2-enyl diphosphate reductase (EC 1.17.7.4). Genes: ispH (I5677_15875, A0A8J7KUD8)
  dimethylallyl diphosphate + 2 oxidized [2Fe-2S]-[ferredoxin] + H2O = (2E)-4-hydroxy-3-methylbut-2-enyl diphosphate + 2 reduced [2Fe-2S]-[ferredoxin] + 2 H(+) [RHEA:24825]
  isopentenyl diphosphate + 2 oxidized [2Fe-2S]-[ferredoxin] + H2O = (2E)-4-hydroxy-3-methylbut-2-enyl diphosphate + 2 reduced [2Fe-2S]-[ferredoxin] + 2 H(+) [RHEA:24488]

Pathway: isopentenyl diphosphate biosynthesis via DXP pathway (isoprenoid biosynthesis) in Mobilitalea sibirica.
